Isopentenyl diphosphate biosynthesis via DXP pathway in Bacillus safensis

Class: Isoprenoid biosynthesis. Proteins placed by automatic annotation (unreviewed entries).

Sub-pathway: isopentenyl diphosphate from 1-deoxy-D-xylulose 5-phosphate
Step 1 of 6: 1-deoxy-D-xylulose-5-phosphate reductoisomerase (EC 1.1.1.267). Genes: dxr (FX981_03758, A0A5C0WMP5)
  2-C-methyl-D-erythritol 4-phosphate + NADP(+) = 1-deoxy-D-xylulose 5-phosphate + NADPH + H(+) [RHEA:13717]
Step 2 of 6: 2-C-methyl-D-erythritol 4-phosphate cytidylyltransferase (EC 2.7.7.60). Genes: ispD (FX981_01424, A0A5C0WGC1)
  2-C-methyl-D-erythritol 4-phosphate + CTP + H(+) = 4-CDP-2-C-methyl-D-erythritol + diphosphate [RHEA:13429]
Step 3 of 6: 4-(cytidine 5'-diphospho)-2-C-methyl-D-erythritol kinase (EC 2.7.1.148). Genes: ispE (FX981_01485, A0A0M2EA00)
  4-CDP-2-C-methyl-D-erythritol + ATP = 4-CDP-2-C-methyl-D-erythritol 2-phosphate + ADP + H(+) [RHEA:18437]
Step 4 of 6: 2-C-methyl-D-erythritol 2,4-cyclodiphosphate synthase (EC 4.6.1.12). Genes: ispF (FX981_01423, A0A0M2EJI9)
  4-CDP-2-C-methyl-D-erythritol 2-phosphate = 2-C-methyl-D-erythritol 2,4-cyclic diphosphate + CMP [RHEA:23864]
Step 5 of 6: (E)-4-hydroxy-3-methylbut-2-enyl-diphosphate synthase (flavodoxin) (EC 1.17.7.3). Genes: ispG (FX981_03045, A0A1L4DNC9)
  (2E)-4-hydroxy-3-methylbut-2-enyl diphosphate + oxidized [flavodoxin] + H2O + 2 H(+) = 2-C-methyl-D-erythritol 2,4-cyclic diphosphate + reduced [flavodoxin] [RHEA:43604]
Step 6 of 6: 4-hydroxy-3-methylbut-2-enyl diphosphate reductase (EC 1.17.7.4). Genes: ispH (FX981_03033, A0A0M2EJF8)
  dimethylallyl diphosphate + 2 oxidized [2Fe-2S]-[ferredoxin] + H2O = (2E)-4-hydroxy-3-methylbut-2-enyl diphosphate + 2 reduced [2Fe-2S]-[ferredoxin] + 2 H(+) [RHEA:24825]
  isopentenyl diphosphate + 2 oxidized [2Fe-2S]-[ferredoxin] + H2O = (2E)-4-hydroxy-3-methylbut-2-enyl diphosphate + 2 reduced [2Fe-2S]-[ferredoxin] + 2 H(+) [RHEA:24488]
